Organism: Beta vulgaris
Source: MapMan bin assignment (PLAZA 5.0)

Genes assigned to this bin (3):
- EL10Ac4g10106
- EL10Ac5g11048
- EL10As8g23839

MapMan bin: Protein modification > protein folding > peptidyl-prolyl isomerase (Parvulin)
Identifier: 18.13.4
Parent bin: Protein modification > protein folding
